Glioma - Myotis lucifugus (little brown bat)
KEGG pathway mlf05214
Organism: Myotis lucifugus (little brown bat) (Eukaryotes > Animals > Mammals > Chiroptera)
Derived from the reference map by orthology, which does not show that the pathway is active here.
Class: Human Diseases > Cancer: specific types

Interactions and regulation (reference wiring, genes placed by orthology):
- Key: -> activation, -| inhibition, => induced expression, =| repressed expression, --- binding, -+- dissociation, ..> indirect effect, -/- lost interaction, ... state change.
- EGF -> EGFR
- EGFR -> PLCG1/PLCG2; SHC1/SHC3/SHC4 (phosphorylation)
- EGFR -> PIK3CD group (PIK3CD, PIK3CA, PIK3CB, PIK3R3, PIK3R1, PIK3R2, 102419324 [PIK3R1_2_3], 102441522 [PIK3R1_2_3])
- PLCG1/PLCG2 -> D-myo-Inositol 1,4,5-trisphosphate; Diacylglycerol
- Diacylglycerol -> PRKCA/PRKCB/102419083 [PRKCG]
- PRKCA/PRKCB/102419083 [PRKCG] -> KRAS/NRAS (indirect effect)
- KRAS/NRAS -> BRAF/RAF1/ARAF; PIK3CD group
- PIK3CD group -> Phosphatidylinositol-3,4,5-trisphosphate
- Phosphatidylinositol-3,4,5-trisphosphate -> AKT3/AKT2/102443279 [AKT]
- AKT3/AKT2/102443279 [AKT] -> MTOR (phosphorylation)
- BRAF/RAF1/ARAF -> MAP2K1/MAP2K2 (phosphorylation)
- MAP2K1/MAP2K2 -> MAPK1/MAPK3 (phosphorylation)
- SHC1/SHC3/SHC4 -> GRB2
- GRB2 -> SOS2/SOS1
- SOS2/SOS1 -> KRAS/NRAS
- TGFA -> EGFR
- PDGFA/PDGFB -> PDGFRA/PDGFRB
- PDGFRA/PDGFRB -> PLCG1/PLCG2; SHC1/SHC3/SHC4 (phosphorylation)
- PDGFRA/PDGFRB -> PIK3CD group
- IGF1 -> IGF1R
- IGF1R -> PLCG1/PLCG2; SHC1/SHC3/SHC4 (phosphorylation)
- IGF1R -> PIK3CD group
- Calcium cation -> CALML4 group (CALML4, CALM2, CALM1, 102417912 [CALM], 102419493 [CALM], 102419808 [CALM], 102440407 [CALM], 102443136 [CALM]); PRKCA/PRKCB/102419083 [PRKCG]
- CALML4 group -> CAMK1 group (CAMK1, CAMK1D, CAMK1G, CAMK2G, CAMK2A, CAMK4, 102428043 [CAMK2])
- CAMK1 group -> KRAS/NRAS (indirect effect)
- 102419422 [CDKN2A] -/- MDM2
- MDM2 -| TP53
- TP53 => CDKN1A
- CDKN1A -| the complex of CCND1 + CDK4/CDK6
- the complex of CCND1 + CDK4/CDK6 phosphorylates RB1
- RB1 -+- E2F1/E2F2/E2F3
- PTEN -/- Phosphatidylinositol-3,4,5-trisphosphate
- D-myo-Inositol 1,4,5-trisphosphate -> PLCG1/PLCG2
- 102419422 [CDKN2A] -/- the complex of CCND1 + CDK4/CDK6
- TP53 -/- CDKN1A; GADD45A/GADD45B/GADD45G; BAX; BAK1; DDB2; POLK
- the complex of CCND1 + CDK4/CDK6 phosphorylates RB1

Genes:
- PIK3CD (102422649): LOW QUALITY PROTEIN: phosphatidylinositol 4,5-bisphosphate 3-kinase catalytic subunit delta isoform [K00922; EC 2.7.1.153]
- PIK3CA (102433534): phosphatidylinositol 4,5-bisphosphate 3-kinase catalytic subunit alpha isoform isoform X1 [K00922; EC 2.7.1.153]
- PIK3CB (102441064): phosphatidylinositol 4,5-bisphosphate 3-kinase catalytic subunit beta isoform isoform X1 [K00922; EC 2.7.1.153]
- PTEN (102428304): phosphatidylinositol 3,4,5-trisphosphate 3-phosphatase and dual-specificity protein phosphatase PTEN isoform X1 [K01110; EC 3.1.3.16, 3.1.3.48, 3.1.3.67]
- PLCG1 (102421330): 1-phosphatidylinositol 4,5-bisphosphate phosphodiesterase gamma-1 isoform X1 [K01116; EC 3.1.4.11]
- CDK4 (102431798): cyclin-dependent kinase 4 [K02089; EC 2.7.11.22]
- CDK6 (102430068): cyclin-dependent kinase 6 isoform X1 [K02091; EC 2.7.11.22]
- BAX (102417074): apoptosis regulator BAX [K02159]
- 102417912: calmodulin-A-like isoform X1 [K02183]
- 102419493: calmodulin-like protein 3 [K02183]
- 102419808: calmodulin-like protein 5 [K02183]
- CALML4 (102426645): LOW QUALITY PROTEIN: calmodulin-like protein 4 [K02183]
- CALM2 (102430787): calmodulin-2 isoform X1 [K02183]
- CALM1 (102434863): calmodulin-1 [K02183]
- 102440407: calmodulin-like [K02183]
- 102443136: calmodulin-like [K02183]
- 102419324: LOW QUALITY PROTEIN: phosphatidylinositol 3-kinase regulatory subunit beta-like [K02649]
- PIK3R3 (102426106): phosphatidylinositol 3-kinase regulatory subunit gamma [K02649]
- PIK3R1 (102427890): phosphatidylinositol 3-kinase regulatory subunit alpha isoform X2 [K02649]
- PIK3R2 (102429230): phosphatidylinositol 3-kinase regulatory subunit beta [K02649]
- 102441522: LOW QUALITY PROTEIN: phosphatidylinositol 3-kinase regulatory subunit beta-like [K02649]
- PRKCA (102438932): protein kinase C alpha type isoform X2 [K02677; EC 2.7.11.13]
- SOS2 (102437531): son of sevenless homolog 2 isoform X1 [K03099]
- SOS1 (102442926): son of sevenless homolog 1 [K03099]
- POLK (102435990): DNA polymerase kappa isoform X1 [K03511; EC 2.7.7.7]
- EGF (102424256): pro-epidermal growth factor [K04357]
- PDGFA (102422469): platelet-derived growth factor subunit A [K04359]
- EGFR (102435209): epidermal growth factor receptor [K04361; EC 2.7.10.1]
- PDGFRA (102417415): platelet-derived growth factor receptor alpha isoform X2 [K04363; EC 2.7.10.1]
- GRB2 (102421027): growth factor receptor-bound protein 2 isoform X1 [K04364]
- BRAF (102435241): LOW QUALITY PROTEIN: serine/threonine-protein kinase B-raf [K04365; EC 2.7.11.1]
- RAF1 (102434453): RAF proto-oncogene serine/threonine-protein kinase isoform X1 [K04366; EC 2.7.11.1]
- MAP2K1 (102417411): dual specificity mitogen-activated protein kinase kinase 1 isoform X2 [K04368; EC 2.7.12.2]
- MAP2K2 (102423748): dual specificity mitogen-activated protein kinase kinase 2 [K04369; EC 2.7.12.2]
- MAPK1 (102417755): mitogen-activated protein kinase 1 [K04371; EC 2.7.11.24]
- MAPK3 (102422236): mitogen-activated protein kinase 3 [K04371; EC 2.7.11.24]
- GADD45A (102427327): growth arrest and DNA damage-inducible protein GADD45 alpha isoform X1 [K04402]
- GADD45B (102428736): growth arrest and DNA damage-inducible protein GADD45 beta [K04402]
- GADD45G (102429644): growth arrest and DNA damage-inducible protein GADD45 gamma [K04402]
- TP53 (102431418): cellular tumor antigen p53 isoform X2 [K04451]
- AKT3 (102439923): RAC-gamma serine/threonine-protein kinase isoform X1 [K04456; EC 2.7.11.1]
- AKT2 (102443221): RAC-beta serine/threonine-protein kinase [K04456; EC 2.7.11.1]
- 102443279: leukocyte immunoglobulin-like receptor subfamily A member 6 [K04456; EC 2.7.11.1]
- CCND1 (102441858): G1/S-specific cyclin-D1 isoform X1 [K04503]
- CAMK2G (102427134): calcium/calmodulin-dependent protein kinase type II subunit gamma isoform X5 [K04515; EC 2.7.11.17]
- 102428043: LOW QUALITY PROTEIN: calcium/calmodulin-dependent protein kinase type II subunit delta-like [K04515; EC 2.7.11.17]
- CAMK2A (102440347): calcium/calmodulin-dependent protein kinase type II subunit alpha isoform X1 [K04515; EC 2.7.11.17]
- IGF1R (102430595): LOW QUALITY PROTEIN: insulin-like growth factor 1 receptor [K05087; EC 2.7.10.1]
- PDGFRB (102441579): platelet-derived growth factor receptor beta [K05089; EC 2.7.10.1]
- IGF1 (102424041): insulin-like growth factor I isoform X1 [K05459]
- PLCG2 (102420000): 1-phosphatidylinositol 4,5-bisphosphate phosphodiesterase gamma-2 isoform X2 [K05859; EC 3.1.4.11]
- CAMK4 (102433506): calcium/calmodulin-dependent protein kinase type IV [K05869; EC 2.7.11.17]
- SHC1 (102430334): SHC-transforming protein 1 isoform X2 [K06279]
- RB1 (102436007): LOW QUALITY PROTEIN: retinoblastoma-associated protein [K06618]
- E2F3 (102422093): transcription factor E2F3 isoform X1 [K06620]
- 102419422: cyclin-dependent kinase inhibitor 2A [K06621]
- CDKN1A (102439094): cyclin-dependent kinase inhibitor 1 isoform X2 [K06625]
- MDM2 (102416898): E3 ubiquitin-protein ligase Mdm2 isoform X1 [K06643; EC 2.3.2.27]
- MTOR (102434974): LOW QUALITY PROTEIN: serine/threonine-protein kinase mTOR [K07203; EC 2.7.11.1]
- KRAS (102431999): GTPase KRas isoform X1 [K07827]
- NRAS (102430744): GTPase NRas [K07828]
- TGFA (102434624): protransforming growth factor alpha isoform X2 [K08774]
- CAMK1 (102421827): calcium/calmodulin-dependent protein kinase type 1 isoform X2 [K08794; EC 2.7.11.17]
- CAMK1D (102424117): calcium/calmodulin-dependent protein kinase type 1D [K08794; EC 2.7.11.17]
- CAMK1G (102440601): calcium/calmodulin-dependent protein kinase type 1G [K08794; EC 2.7.11.17]
- ARAF (102420799): serine/threonine-protein kinase A-Raf [K08845; EC 2.7.11.1]
- E2F2 (102418995): transcription factor E2F2 [K09389]
- DDB2 (102422583): DNA damage-binding protein 2 [K10140]
- BAK1 (102437326): LOW QUALITY PROTEIN: bcl-2 homologous antagonist/killer [K14021]
- PDGFB (102426780): platelet-derived growth factor subunit B isoform X1 [K17386]
- SHC3 (102435382): LOW QUALITY PROTEIN: SHC-transforming protein 3 [K17448]
- SHC4 (102431548): LOW QUALITY PROTEIN: SHC-transforming protein 4 [K17449]
- E2F1 (102421766): LOW QUALITY PROTEIN: transcription factor E2F1 [K17454]
- PRKCB (102428240): protein kinase C beta type [K19662; EC 2.7.11.13]
- 102419083: protein kinase C gamma type-like [K19663; EC 2.7.11.13]
